Organism: Pluvianellus socialis. Proteins placed by automatic annotation (unreviewed entries).

Sub-pathway: glutathione from L-cysteine and L-glutamate
Step 1 of 2: glutamate--cysteine ligase (EC 6.3.2.2). Genes: Gclc (PLUSOC_R05182, A0A7L3DQ05)
  L-cysteine + L-glutamate + ATP = gamma-L-glutamyl-L-cysteine + ADP + phosphate + H(+) [RHEA:13285]
Step 2 of 2: glutathione synthase (EC 6.3.2.3). Genes: Gss (PLUSOC_R14236, A0A7L3D7L5)
  gamma-L-glutamyl-L-cysteine + glycine + ATP = glutathione + ADP + phosphate + H(+) [RHEA:13557]
  gamma-L-glutamyl-(2S)-2-aminobutanoate + glycine + ATP = ophthalmate + ADP + phosphate + H(+) [RHEA:72075]

Not placed at a step:
Other members. Genes: Gclm (PLUSOC_R13510, A0A7L3D8R6)

Pathway: glutathione biosynthesis (sulfur metabolism) in Pluvianellus socialis.
